Target: IGHV3-49
Organism: Homo sapiens
Evidence: text mining, prediction, high-throughput screens or automatic expansion of pathway diagrams; not curated as such by hand
Identifier: A0A0A0MS15
Protein name: Immunoglobulin heavy variable 3-49

Text-mined or predicted regulation:
- Transcription factors without a cited paper, each regulates transcription of IGHV3-49: CTCF [PAZAR, DoRothEA confidence D]

Intercellular roles and location: cell surface, ecm, extracellular, plasma membrane, secreted